Mismatch repair - Vibrio tubiashii
KEGG pathway vtu03430
Organism: Vibrio tubiashii (Prokaryotes > Bacteria > other Gammaproteobacteria > Vibrio)
Derived from the reference map by orthology, which does not show that the pathway is active here.
Only part of this genome's gene assignments is listed here.
Class: Genetic Information Processing > Replication and repair

[Genes]
IX91_06865: exonuclease I [K01141; EC 3.1.11.1]
ligA (IX91_11535): NAD-dependent DNA ligase LigA [K01972; EC 6.5.1.2]
dnaE (IX91_11855): DNA polymerase III subunit alpha [K02337; EC 2.7.7.7]
IX91_00010: DNA polymerase III subunit beta [K02338; EC 2.7.7.7]
IX91_13245: DNA polymerase III subunit chi [K02339; EC 2.7.7.7]
holA (IX91_11615): DNA polymerase III subunit delta [K02340; EC 2.7.7.7]
IX91_10175: DNA polymerase III subunit delta' [K02341; EC 2.7.7.7]
IX91_00935: DNA polymerase III subunit epsilon [K02342; EC 2.7.7.7]
IX91_11800: DNA polymerase III subunit epsilon [K02342; EC 2.7.7.7]
IX91_15555: DNA polymerase III subunit alpha [K02342; EC 2.7.7.7]
IX91_21005: DNA polymerase III subunit epsilon [K02342; EC 2.7.7.7]
IX91_04860: DNA polymerase III subunit gamma/tau [K02343; EC 2.7.7.7]
IX91_02585: DNA polymerase III subunit psi [K02344; EC 2.7.7.7]
IX91_13825: DNA mismatch repair protein MutL [K03572]
IX91_03555: exodeoxyribonuclease VII large subunit [K03601; EC 3.1.11.6]
IX91_04205: exodeoxyribonuclease VII small subunit [K03602; EC 3.1.11.6]
IX91_06380: DNA helicase UvrD [K03657; EC 5.6.2.4]
uvrD (IX91_14895): DNA-dependent helicase II [K03657; EC 5.6.2.4]
IX91_14145: DNA adenine methylase [K06223; EC 2.1.1.72]
